# Phenylalanine, tyrosine and tryptophan biosynthesis - Natronomonas halophila
KEGG pathway nho00400
Organism: Natronomonas halophila (Prokaryotes > Archaea > Methanobacteriota > Natronomonas)
Derived from the reference map by orthology, which does not show that the pathway is active here.
Only part of this genome's gene assignments is listed here.
Class: Metabolism > Amino acid metabolism

Tryptophan biosynthesis, chorismate => tryptophan (module M00023, complete in this genome):
1. Chorismate => Anthranilate. Chorismate + Ammonia <=> Anthranilate + Pyruvate + H2O (R00985, EC 4.1.3.27). Catalysed by anthranilate synthase component I: HWV23_12615; anthranilate synthase component II: HWV23_12620. Alternatively: Chorismate + L-Glutamine <=> Anthranilate + Pyruvate + L-Glutamate (R00986, EC 4.1.3.27). Catalysed by anthranilate synthase component I: HWV23_12615; anthranilate synthase component II: HWV23_12620.
2. Anthranilate <=> N-(5-Phospho-D-ribosyl)anthranilate. Reaction R01073.
3. N-(5-Phospho-D-ribosyl)anthranilate <=> 1-(2-Carboxyphenylamino)-1-deoxy-D-ribulose 5-phosphate. Reaction R03509.
4. 1-(2-Carboxyphenylamino)-1-deoxy-D-ribulose 5-phosphate <=> Indoleglycerol phosphate. 1-(2-Carboxyphenylamino)-1-deoxy-D-ribulose 5-phosphate <=> Indoleglycerol phosphate + CO2 + H2O (R03508, EC 4.1.1.48). Catalysed by indole-3-glycerol phosphate synthase: HWV23_11570.
5. Indoleglycerol phosphate <=> L-Tryptophan. L-Serine + Indoleglycerol phosphate <=> L-Tryptophan + D-Glyceraldehyde 3-phosphate + H2O (R02722, EC 4.2.1.20). Catalysed by tryptophan synthase alpha chain: HWV23_11580; tryptophan synthase beta chain: trpB (HWV23_11575), trpB (HWV23_16620).

Phenylalanine biosynthesis, chorismate => phenylpyruvate => phenylalanine (module M00024, partly present):
1. Chorismate <=> Prephenate (R01715, EC 5.4.99.5). Catalysed by chorismate mutase: HWV23_01380.
2. Prephenate => Phenylpyruvate. Prephenate <=> Phenylpyruvate + H2O + CO2 (R01373, EC 4.2.1.51). Catalysed by prephenate dehydratase: pheA (HWV23_09885).
3. Phenylpyruvate <=> L-Phenylalanine. L-Phenylalanine + 2-Oxoglutarate <=> Phenylpyruvate + L-Glutamate (R00694, EC 2.6.1.1). Catalysed by aspartate aminotransferase: HWV23_05405, HWV23_09085.

Further reactions:
- Shikimate 3-phosphate <=> 5-O-(1-Carboxyvinyl)-3-phosphoshikimate. Phosphoenolpyruvate + Shikimate 3-phosphate <=> Orthophosphate + 5-O-(1-Carboxyvinyl)-3-phosphoshikimate (R03460, EC 2.5.1.19). Catalysed by 3-phosphoshikimate 1-carboxyvinyltransferase: aroA (HWV23_01480).
- 5-O-(1-Carboxyvinyl)-3-phosphoshikimate => Chorismate. 5-O-(1-Carboxyvinyl)-3-phosphoshikimate <=> Chorismate + Orthophosphate (R01714, EC 4.2.3.5). Catalysed by chorismate synthase: aroC (HWV23_01515).
- 3-(4-Hydroxyphenyl)pyruvate <=> L-Tyrosine. L-Tyrosine + 2-Oxoglutarate <=> 3-(4-Hydroxyphenyl)pyruvate + L-Glutamate (R00734, EC 2.6.1.1). Catalysed by aspartate aminotransferase: HWV23_05405, HWV23_09085.
- L-Arogenate => L-Phenylalanine. L-Arogenate <=> L-Phenylalanine + H2O + CO2 (R00691, EC 4.2.1.51). Catalysed by prephenate dehydratase: pheA.
- Indoleglycerol phosphate <=> Indole. Indoleglycerol phosphate <=> Indole + D-Glyceraldehyde 3-phosphate (R02340, EC 4.2.1.20). Catalysed by tryptophan synthase alpha chain: HWV23_11580; tryptophan synthase beta chain: trpB.
- Indole => L-Tryptophan. L-Serine + Indole <=> L-Tryptophan + H2O (R00674, EC 4.2.1.20). Catalysed by tryptophan synthase alpha chain: HWV23_11580; tryptophan synthase beta chain: trpB.

Modules complete in this genome:
- Tryptophan biosynthesis, chorismate => tryptophan (M00023)
